One subsystem of EMBL GEMs Psychroserpens jangbogonensis PAMC 27130, a genome-scale metabolic model of Psychroserpens jangbogonensis PAMC 27130: 6 reactions and 12 genes.
The model file names no subsystems; reactions are grouped by the subsystem or pathway that their identifiers have in BiGG, VMH, KEGG or MetaCyc, so a group may be only a fragment of its pathway.

reaction | equation | compartment | EC | gene rule | PMID
Alanine racemase | L-Alanine <=> D-Alanine | cytosol | 5.1.1.1 | WP_033959437.1 | -
L-alanine transaminase | 2-Oxoglutarate + L-Alanine <=> L-Glutamate + Pyruvate | cytosol | 2.6.1.2 | WP_033960958.1 | -
Aspartate transaminase | 2-Oxoglutarate + L-Aspartate <=> L-Glutamate + Oxaloacetate | cytosol | 2.6.1.1 | WP_033959853.1 or WP_033960146.1 or WP_033960958.1 or WP_033961141.1 or WP_033961147.1 | -
L-asparaginase | L-Asparagine + H2O => L-Aspartate + Ammonium | periplasm | 3.5.1.38 | WP_033957330.1 | -
L-asparaginase | L-Asparagine + H2O => L-Aspartate + Ammonium | cytosol | 3.5.1.38 | WP_033957330.1 or WP_033957533.1 | -
Asparagine synthase (glutamine-hydrolysing) | L-Aspartate + ATP + L-Glutamine + H2O => AMP + L-Asparagine + L-Glutamate + H+ + Diphosphate | cytosol | 6.3.5.4 | WP_033956538.1 or WP_033958602.1 or WP_033960102.1 or WP_033960683.1 | -

Subsystem: Alanine and Aspartate Metabolism